MapMan bin: Cell wall organisation > cell wall proteins > hydroxyproline-rich glycoprotein activities > arabinogalactan-protein activities > arabinogalactan protein glycosylation > hydroxyproline O-galactosyltransferase (GALT)
Species: Setaria viridis
Database: MapMan bin assignment (PLAZA 5.0)
Identifier: 21.4.1.1.5.1
Parent bin: Cell wall organisation > cell wall proteins > hydroxyproline-rich glycoprotein activities > arabinogalactan-protein activities > arabinogalactan protein glycosylation

Genes assigned to this bin (8):
- LOC117836334 (hydroxyproline O-galactosyltransferase GALT5)
- LOC117839982 (hydroxyproline O-galactosyltransferase GALT6)
- LOC117841037 (hydroxyproline O-galactosyltransferase GALT5)
- LOC117846169 (hydroxyproline O-galactosyltransferase GALT6)
- LOC117846170 (hydroxyproline O-galactosyltransferase GALT6)
- LOC117850699 (hydroxyproline O-galactosyltransferase GALT2)
- LOC117857878 (hydroxyproline O-galactosyltransferase GALT3)
- LOC117860597 (hydroxyproline O-galactosyltransferase GALT2)
